Carnitine biosynthesis in Fregetta grallaria

Class: Amine and polyamine biosynthesis. Proteins placed by automatic annotation (unreviewed entries).

Member: trimethyllysine dioxygenase (EC 1.14.11.8). Genes: Tmlhe (FREGRA_R03032, A0A7L3Z5X2)
  N(6),N(6),N(6)-trimethyl-L-lysine + 2-oxoglutarate + O2 = (3S)-3-hydroxy-N(6),N(6),N(6)-trimethyl-L-lysine + succinate + CO2 [RHEA:14181]
Member: gamma-butyrobetaine dioxygenase (EC 1.14.11.1). Genes: Bbox1 (FREGRA_R08686, A0A7L3YW23)
  4-(trimethylamino)butanoate + 2-oxoglutarate + O2 = carnitine + succinate + CO2 [RHEA:24028]
